# 676754264 targets

Organism: Sisymbrium irio
Source: PlantRegMap
Method: promoter scan with the factor's binding motif, no further support

Genes with the motif in their promoter (1046):
676741978, 676765854, 676713738, 676777106, 676790132, 676756962, 676732038, 676750032, 676768722, 676750828, 676784680, 676741472, 676788810, 676790108, 676756886, 676756646, 676736082, 676791376, 676770312, 676698138, 676726872, 676722864, 676706986, 676695446, 676749102,
676727934, 676775774, 676726874, 676711186, 676773530, 676708304, 676717032, 676745548, 676734158, 676721612, 676722606, 676785088, 676776274, 676717050, 676712664, 676731820, 676711180, 676732588, 676739838, 676781166, 676717278, 676717210, 676710854, 676790540, 676764520,
676755028, 676737618, 676711928, 676726682, 676781596, 676788472, 676743300, 676738910, 676774494, 676719344, 676724466, 676779578, 676710016, 676757710, 676703802, 676725286, 676704700, 676771584, 676775702, 676705804, 676741986, 676748448, 676780258, 676789104, 676775518,
676740310, 676776532, 676715362, 676758112, 676752448, 676747636, 676712204, 676765516, 676785506, 676790054, 676724966, 676725744, 676747058, 676748246, 676734788, 676773088, 676778384, 676707490, 676788286, 676777990, 676726190, 676775074, 676785572, 676736396, 676747706,
676774714, 676777684, 676728204, 676729922, 676786610, 676754324, 676741976, 676757364, 676783304, 676728012, 676785898, 676735552, 676704792, 676747250, 676713086, 676711022, 676780630, 676706930, 676780992, 676761168, 676778850, 676783330, 676720318, 676778144, 676772016,
676710368, 676756686, 676779674, 676768126, 676782232, 676725086, 676778300, 676724722, 676780764, 676774498, 676703880, 676771830, 676723364, 676735042, 676741170, 676750280, 676714374, 676750162, 676764170, 676743820, 676705972, 676757982, 676722990, 676744064, 676735216,
676792458, 676711878, 676744952, 676718972, 676741714, 676739636, 676770616, 676731996, 676790374, 676776022, 676712064, 676794872, 676702450, 676781946, 676734662, 676759534, 676727698, 676754454, 676722422, 676791412, 676704324, 676772444, 676774372, 676772656, 676708994,
676721458, 676788952, 676705468, 676784776, 676719870, 676755534, 676703290, 676706346, 676764108, 676753148, 676698838, 676726836, 676778206, 676754894, 676787636, 676702966, 676738870, 676743816, 676703054, 676761586, 676752718, 676714258, 676719740, 676737212, 676703882,
676704984, 676793900, 676761286, 676747442, 676776556, 676703814, 676756008, 676764600, 676744354, 676754734, 676699356, 676741556, 676780480, 676793372, 676711498, 676708020, 676716962, 676793790, 676713034, 676699372, 676785060, 676717244, 676743644, 676713648, 676777938,
676771394, 676761582, 676787602, 676704812, 676760086, 676788418, 676777926, 676701258, 676763940, 676756282, 676728118, 676758178, 676697208, 676771354, 676761826, 676746578, 676722640, 676724292, 676713888, 676763476, 676744960, 676742466, 676714524, 676793376, 676703428,
676744982, 676750790, 676760242, 676767036, 676788196, 676723336, 676772442, 676783446, 676763772, 676756104, 676714410, 676784922, 676763866, 676794406, 676761492, 676756382, 676774820, 676791568, 676711942, 676734472, 676709422, 676713616, 676754326, 676706250, 676775208,
676779580, 676750278, 676794876, 676723244, 676698624, 676723740, 676732512, 676782976, 676738912, 676722804, 676750374, 676769776, 676792036, 676762032, 676791520, 676704630, 676713704, 676788208, 676721540, 676782990, 676709526, 676721350, 676778770, 676767018, 676770338,
676756426, 676760356, 676709296, 676737162, 676747368, 676717582, 676741924, 676778486, 676736872, 676704644, 676785768, 676719542, 676770336, 676789094, 676792906, 676768200, 676746844, 676737802, 676755076, 676773876, 676724108, 676699370, 676725732, 676750254, 676716766,
676742296, 676707442, 676731944, 676739526, 676763040, 676703874, 676740660, 676742600, 676781296, 676790328, 676793694, 676790060, 676761678, 676759456, 676707216, 676768730, 676720166, 676738442, 676732586, 676731966, 676718264, 676786916, 676704268, 676754332, 676745856,
676765296, 676740214, 676719080, 676724530, 676781872, 676763066, 676741508, 676767810, 676769864, 676706458, 676754878, 676777842, 676757730, 676727030, 676699986, 676709490, 676728442, 676719524, 676745122, 676742506, 676737852, 676754728, 676767044, 676735880, 676725172,
676709184, 676776220, 676766918, 676740124, 676775352, 676772658, 676792864, 676765568, 676768004, 676709520, 676739900, 676727314, 676775320, 676701176, 676707306, 676766478, 676699718, 676721314, 676713560, 676793698, 676758050, 676750420, 676742224, 676733266, 676725836,
676755222, 676719696, 676714704, 676792434, 676740996, 676784596, 676771520, 676782210, 676795026, 676723742, 676719454, 676757616, 676737160, 676793948, 676767106, 676737850, 676703716, 676770492, 676784910, 676736834, 676765914, 676735180, 676790766, 676754394, 676787072,
676734920, 676788542, 676741762, 676783716, 676756126, 676697100, 676722762, 676723792, 676789500, 676699602, 676758578, 676760912, 676790914, 676759384, 676765996, 676732950, 676753218, 676716746, 676702842, 676710018, 676701360, 676791174, 676752096, 676705660, 676750974,
676765150, 676762494, 676754274, 676710008, 676717296, 676787868, 676772048, 676716702, 676739544, 676736080, 676699898, 676724818, 676769364, 676776974, 676710680, 676781462, 676737686, 676708432, 676768090, 676731148, 676700672, 676787370, 676715928, 676768554, 676793036,
676701744, 676783860, 676722654, 676780522, 676720294, 676714460, 676721876, 676739898, 676704150, 676766620, 676731040, 676698764, 676773448, 676781172, 676728792, 676738964, 676717198, 676699562, 676760926, 676708158, 676782364, 676715936, 676758756, 676733272, 676757614,
676795030, 676786896, 676759766, 676741970, 676707506, 676773860, 676773524, 676767972, 676737434, 676697654, 676714674, 676760776, 676751400, 676715934, 676721296, 676700936, 676716328, 676714466, 676794242, 676790746, 676793686, 676730730, 676699456, 676710624, 676714630,
676707386, 676780254, 676771636, 676708050, 676723900, 676758884, 676757738, 676777486, 676702188, 676709182, 676785144, 676774416, 676698644, 676713812, 676769888, 676714164, 676767190, 676794206, 676794568, 676735328, 676763038, 676699938, 676751396, 676713732, 676754458,
676760248, 676784334, 676731770, 676792682, 676742158, 676729308, 676791460, 676730644, 676778730, 676786818, 676771104, 676794710, 676749694, 676782350, 676740448, 676745744, 676735026, 676753208, 676703534, 676757598, 676728008, 676774644, 676718572, 676729818, 676708962,
676776496, 676767270, 676721952, 676727104, 676780676, 676776276, 676782140, 676767806, 676696164, 676698426, 676779722, 676707330, 676726964, 676718970, 676711160, 676773222, 676752552, 676772806, 676700812, 676779688, 676702700, 676715006, 676720876, 676754474, 676721812,
676701406, 676769796, 676795028, 676702056, 676730796, 676700456, 676699674, 676702766, 676709798, 676756944, 676776540, 676704970, 676782910, 676752314, 676752248, 676741212, 676794020, 676735664, 676743736, 676771864, 676789520, 676705184, 676711374, 676726226, 676722302,
676752840, 676769028, 676779474, 676789438, 676724306, 676720328, 676715852, 676741760, 676778352, 676765978, 676775086, 676760902, 676756022, 676720802, 676707396, 676776080, 676717558, 676699834, 676783556, 676785928, 676782498, 676730916, 676731778, 676789856, 676775114,
676783344, 676753634, 676719468, 676720064, 676757906, 676740312, 676773964, 676726820, 676767092, 676792108, 676769774, 676734442, 676784946, 676769544, 676706174, 676777122, 676728790, 676704680, 676780068, 676726660, 676749960, 676730344, 676765038, 676725840, 676749546,
676747408, 676778508, 676791664, 676790114, 676773666, 676774966, 676786918, 676731038, 676706794, 676721614, 676725610, 676746764, 676777872, 676773912, 676712608, 676775978, 676745076, 676757768, 676788478, 676706436, 676738474, 676720900, 676748684, 676744286, 676756598,
676766858, 676737448, 676765732, 676785570, 676781418, 676740610, 676731716, 676787514, 676789246, 676770732, 676754938, 676719110, 676778190, 676704672, 676777318, 676789930, 676763760, 676765486, 676768068, 676759514, 676732286, 676761264, 676698012, 676774642, 676710700,
676791042, 676775354, 676758132, 676790728, 676783538, 676760916, 676769214, 676706262, 676742328, 676744000, 676740052, 676770242, 676734378, 676726954, 676711292, 676713998, 676737582, 676780926, 676709262, 676717488, 676764168, 676730394, 676743530, 676709088, 676706008,
676705502, 676774844, 676769638, 676790730, 676793728, 676739724, 676720902, 676757696, 676780188, 676782048, 676738530, 676718106, 676789508, 676750370, 676767594, 676721922, 676717272, 676737680, 676741190, 676733908, 676724816, 676730406, 676703712, 676718396, 676774564,
676739116, 676774388, 676712566, 676754396, 676721096, 676702244, 676734526, 676739018, 676714014, 676720058, 676765820, 676777384, 676719400, 676729494, 676706974, 676765338, 676778924, 676772004, 676703764, 676726254, 676697026, 676709152, 676787828, 676759086, 676725406,
676790898, 676737908, 676723670, 676724848, 676716388, 676744604, 676753374, 676735978, 676707746, 676748196, 676739334, 676760914, 676769778, 676756068, 676732240, 676764462, 676770422, 676705366, 676777430, 676733452, 676729518, 676700562, 676710822, 676717890, 676759376,
676707316, 676725340, 676783430, 676760542, 676745880, 676791322, 676718984, 676700572, 676732392, 676791838, 676775828, 676712872, 676714842, 676733832, 676733894, 676704690, 676755828, 676721456, 676704030, 676776664, 676748892, 676713532, 676750426, 676771190, 676725804,
676757488, 676756906, 676732718, 676773838, 676717252, 676696238, 676709968, 676713806, 676707658, 676755900, 676791552, 676701562, 676759360, 676762012, 676783212, 676729166, 676709528, 676772034, 676776568, 676779280, 676752386, 676714458, 676774798, 676769600, 676730806,
676711236, 676778510, 676757712, 676710848, 676771600, 676704164, 676793608, 676772194, 676763952, 676750368, 676734664, 676743082, 676714440, 676783100, 676706170, 676698136, 676775182, 676758920, 676716340, 676700738, 676742816, 676722474, 676732888, 676761784, 676734018,
676711166, 676705306, 676755140, 676774274, 676720100, 676737740, 676749358, 676742860, 676791618, 676712864, 676764102, 676713872, 676741044, 676742850, 676789388, 676736838, 676742910, 676708156, 676760586, 676712734, 676733976, 676767606, 676714264, 676708960, 676709074,
676731840, 676721562, 676707814, 676751284, 676787046, 676715268, 676779550, 676753982, 676757666, 676743724, 676742702, 676704452, 676766510, 676738764, 676731108, 676782226, 676788992, 676769940, 676761812, 676788416, 676736422, 676743392, 676712910, 676702078, 676770398,
676793756, 676787858, 676712066, 676788526, 676713804, 676731044, 676699060, 676752100, 676794278, 676703410, 676734728, 676700934, 676783776, 676794692, 676729520, 676773868, 676716886, 676709240, 676790972, 676717780, 676707660, 676704124, 676775970, 676783910, 676762258,
676788678, 676749124, 676771074, 676722236, 676706168, 676756018, 676758224, 676792148, 676703646, 676768698, 676743660, 676714262, 676768294, 676788510, 676748802, 676770078, 676719526, 676714416, 676717432, 676794804, 676791706, 676729096, 676784298, 676711750, 676761666,
676720718, 676701666, 676746828, 676778872, 676716734, 676730202, 676743532, 676771778, 676788468, 676711242, 676732854, 676723460, 676712308, 676738344, 676717274, 676783904, 676740998, 676793244, 676732232, 676775868, 676750422, 676714256, 676788288, 676761686, 676767310,
676769570, 676699238, 676699616, 676712852, 676779762, 676771446, 676722254, 676709016, 676700464, 676777400, 676725616, 676725270, 676700440, 676794328, 676743770, 676764762, 676711722, 676715352, 676711208, 676775122, 676748538
